S-adenosyl-L-methionine biosynthesis in Geodermatophilus normandii

Class: Amino-acid biosynthesis. Proteins placed by automatic annotation (unreviewed entries).

Sub-pathway: S-adenosyl-L-methionine from L-methionine
Step 1 of 1: methionine adenosyltransferase (EC 2.5.1.6). Genes: metK (JD79_03737, A0A317QNL6)
  L-methionine + ATP + H2O = S-adenosyl-L-methionine + phosphate + diphosphate [RHEA:21080]
